# Efferocytosis - Pseudomonas fuscovaginae
KEGG pathway pfuv04148
Organism: Pseudomonas fuscovaginae (Prokaryotes > Bacteria > other Gammaproteobacteria > Pseudomonas)
Genes are placed on KEGG's reference pathway by orthology. The organism may not use every step.
Only part of this genome's gene assignments is listed here.
Class: Cellular Processes > Transport and catabolism

Genes:
- petA (NLK61_08460): ubiquinol-cytochrome c reductase iron-sulfur subunit [K00411; EC 7.1.1.8]
